# Fatty acid degradation - Vibrio astriarenae
KEGG pathway vas00071
Organism: Vibrio astriarenae (Prokaryotes > Bacteria > other Gammaproteobacteria > Vibrio)
Derived from the reference map by orthology, which does not show that the pathway is active here.
Class: Metabolism > Lipid metabolism

[beta-Oxidation (module M00087, complete in this genome)]
1. Palmitoyl-CoA => trans-Hexadec-2-enoyl-CoA. Palmitoyl-CoA + FAD <=> trans-Hexadec-2-enoyl-CoA + FADH2 (R01279, EC 1.3.99.-). Catalysed by acyl-CoA dehydrogenase: GT360_09715, GT360_10760.
2. trans-Hexadec-2-enoyl-CoA <=> (S)-3-Hydroxyhexadecanoyl-CoA. (S)-3-Hydroxyhexadecanoyl-CoA <=> trans-Hexadec-2-enoyl-CoA + H2O (R04738, EC 4.2.1.17). Catalysed by 3-hydroxyacyl-CoA dehydrogenase / enoyl-CoA hydratase / 3-hydroxybutyryl-CoA epimerase: fadJ (GT360_10010); 3-hydroxyacyl-CoA dehydrogenase / enoyl-CoA hydratase / 3-hydroxybutyryl-CoA epimerase / enoyl-CoA isomerase: fadB (GT360_00145).
3. (S)-3-Hydroxyhexadecanoyl-CoA <=> 3-Oxopalmitoyl-CoA. (S)-3-Hydroxyhexadecanoyl-CoA + NAD+ <=> 3-Oxopalmitoyl-CoA + NADH + H+ (R04737, EC 1.1.1.35). Catalysed by 3-hydroxyacyl-CoA dehydrogenase / enoyl-CoA hydratase / 3-hydroxybutyryl-CoA epimerase: fadJ; 3-hydroxyacyl-CoA dehydrogenase / enoyl-CoA hydratase / 3-hydroxybutyryl-CoA epimerase / enoyl-CoA isomerase: fadB.
4. 3-Oxopalmitoyl-CoA <=> Tetradecanoyl-CoA + Acetyl-CoA. Tetradecanoyl-CoA + Acetyl-CoA <=> CoA + 3-Oxopalmitoyl-CoA (R03991, EC 2.3.1.16). Catalysed by acetyl-CoA acyltransferase: fadA (GT360_00140), fadI (GT360_10015).
5. Tetradecanoyl-CoA => trans-Tetradec-2-enoyl-CoA. Tetradecanoyl-CoA + FAD <=> trans-Tetradec-2-enoyl-CoA + FADH2 (R03990, EC 1.3.99.-). Catalysed by acyl-CoA dehydrogenase: GT360_09715, GT360_10760.
6. trans-Tetradec-2-enoyl-CoA <=> (S)-3-Hydroxytetradecanoyl-CoA. (S)-3-Hydroxytetradecanoyl-CoA <=> trans-Tetradec-2-enoyl-CoA + H2O (R04740, EC 4.2.1.17). Catalysed by 3-hydroxyacyl-CoA dehydrogenase / enoyl-CoA hydratase / 3-hydroxybutyryl-CoA epimerase: fadJ; 3-hydroxyacyl-CoA dehydrogenase / enoyl-CoA hydratase / 3-hydroxybutyryl-CoA epimerase / enoyl-CoA isomerase: fadB.
7. (S)-3-Hydroxytetradecanoyl-CoA <=> 3-Oxotetradecanoyl-CoA. (S)-3-Hydroxytetradecanoyl-CoA + NAD+ <=> 3-Oxotetradecanoyl-CoA + NADH (R04739, EC 1.1.1.35). Catalysed by 3-hydroxyacyl-CoA dehydrogenase / enoyl-CoA hydratase / 3-hydroxybutyryl-CoA epimerase: fadJ; 3-hydroxyacyl-CoA dehydrogenase / enoyl-CoA hydratase / 3-hydroxybutyryl-CoA epimerase / enoyl-CoA isomerase: fadB.
8. 3-Oxotetradecanoyl-CoA <=> Lauroyl-CoA + Acetyl-CoA. Lauroyl-CoA + Acetyl-CoA <=> CoA + 3-Oxotetradecanoyl-CoA (R03858, EC 2.3.1.16). Catalysed by acetyl-CoA acyltransferase: fadA, fadI.
9. Lauroyl-CoA => 2-trans-Dodecenoyl-CoA. Lauroyl-CoA + FAD <=> 2-trans-Dodecenoyl-CoA + FADH2 (R03857, EC 1.3.99.-). Catalysed by acyl-CoA dehydrogenase: GT360_09715, GT360_10760.
10. 2-trans-Dodecenoyl-CoA <=> (S)-3-Hydroxydodecanoyl-CoA. (S)-3-Hydroxydodecanoyl-CoA <=> 2-trans-Dodecenoyl-CoA + H2O (R04170, EC 4.2.1.17). Catalysed by 3-hydroxyacyl-CoA dehydrogenase / enoyl-CoA hydratase / 3-hydroxybutyryl-CoA epimerase: fadJ; 3-hydroxyacyl-CoA dehydrogenase / enoyl-CoA hydratase / 3-hydroxybutyryl-CoA epimerase / enoyl-CoA isomerase: fadB.
11. (S)-3-Hydroxydodecanoyl-CoA <=> 3-Oxododecanoyl-CoA. (S)-3-Hydroxydodecanoyl-CoA + NAD+ <=> 3-Oxododecanoyl-CoA + NADH + H+ (R04741, EC 1.1.1.35). Catalysed by 3-hydroxyacyl-CoA dehydrogenase / enoyl-CoA hydratase / 3-hydroxybutyryl-CoA epimerase: fadJ; 3-hydroxyacyl-CoA dehydrogenase / enoyl-CoA hydratase / 3-hydroxybutyryl-CoA epimerase / enoyl-CoA isomerase: fadB.
12. 3-Oxododecanoyl-CoA <=> Decanoyl-CoA + Acetyl-CoA. Decanoyl-CoA + Acetyl-CoA <=> CoA + 3-Oxododecanoyl-CoA (R04742, EC 2.3.1.16). Catalysed by acetyl-CoA acyltransferase: fadA, fadI.
13. Decanoyl-CoA => trans-Dec-2-enoyl-CoA. Decanoyl-CoA + FAD <=> trans-Dec-2-enoyl-CoA + FADH2 (R04754, EC 1.3.99.-). Catalysed by acyl-CoA dehydrogenase: GT360_09715, GT360_10760.
14. trans-Dec-2-enoyl-CoA <=> (S)-Hydroxydecanoyl-CoA. (S)-Hydroxydecanoyl-CoA <=> trans-Dec-2-enoyl-CoA + H2O (R04744, EC 4.2.1.17). Catalysed by 3-hydroxyacyl-CoA dehydrogenase / enoyl-CoA hydratase / 3-hydroxybutyryl-CoA epimerase: fadJ; 3-hydroxyacyl-CoA dehydrogenase / enoyl-CoA hydratase / 3-hydroxybutyryl-CoA epimerase / enoyl-CoA isomerase: fadB.
15. (S)-Hydroxydecanoyl-CoA <=> 3-Oxodecanoyl-CoA. Reaction R04743. No gene is listed for this step.
16. 3-Oxodecanoyl-CoA <=> Octanoyl-CoA + Acetyl-CoA. Octanoyl-CoA + Acetyl-CoA <=> CoA + 3-Oxodecanoyl-CoA (R03778, EC 2.3.1.16). Catalysed by acetyl-CoA acyltransferase: fadA, fadI.
17. Octanoyl-CoA => trans-Oct-2-enoyl-CoA. Octanoyl-CoA + FAD <=> trans-Oct-2-enoyl-CoA + FADH2 (R03777, EC 1.3.99.-). Catalysed by acyl-CoA dehydrogenase: GT360_09715, GT360_10760.
18. trans-Oct-2-enoyl-CoA <=> (S)-3-Hydroxyoctanoyl-CoA. (S)-3-Hydroxyoctanoyl-CoA <=> trans-Oct-2-enoyl-CoA + H2O (R04746, EC 4.2.1.17). Catalysed by 3-hydroxyacyl-CoA dehydrogenase / enoyl-CoA hydratase / 3-hydroxybutyryl-CoA epimerase: fadJ; 3-hydroxyacyl-CoA dehydrogenase / enoyl-CoA hydratase / 3-hydroxybutyryl-CoA epimerase / enoyl-CoA isomerase: fadB.
19. (S)-3-Hydroxyoctanoyl-CoA <=> 3-Oxooctanoyl-CoA. (S)-3-Hydroxyoctanoyl-CoA + NAD+ <=> 3-Oxooctanoyl-CoA + NADH + H+ (R04745, EC 1.1.1.35). Catalysed by 3-hydroxyacyl-CoA dehydrogenase / enoyl-CoA hydratase / 3-hydroxybutyryl-CoA epimerase: fadJ; 3-hydroxyacyl-CoA dehydrogenase / enoyl-CoA hydratase / 3-hydroxybutyryl-CoA epimerase / enoyl-CoA isomerase: fadB.
20. 3-Oxooctanoyl-CoA <=> Hexanoyl-CoA + Acetyl-CoA. Hexanoyl-CoA + Acetyl-CoA <=> CoA + 3-Oxooctanoyl-CoA (R04747, EC 2.3.1.16). Catalysed by acetyl-CoA acyltransferase: fadA, fadI.
21. Hexanoyl-CoA => trans-Hex-2-enoyl-CoA. Hexanoyl-CoA + FAD <=> trans-Hex-2-enoyl-CoA + FADH2 (R04751, EC 1.3.99.-). Catalysed by acyl-CoA dehydrogenase: GT360_09715, GT360_10760.
22. trans-Hex-2-enoyl-CoA <=> (S)-Hydroxyhexanoyl-CoA. (S)-Hydroxyhexanoyl-CoA <=> trans-Hex-2-enoyl-CoA + H2O (R04749, EC 4.2.1.17). Catalysed by 3-hydroxyacyl-CoA dehydrogenase / enoyl-CoA hydratase / 3-hydroxybutyryl-CoA epimerase: fadJ; 3-hydroxyacyl-CoA dehydrogenase / enoyl-CoA hydratase / 3-hydroxybutyryl-CoA epimerase / enoyl-CoA isomerase: fadB.
23. (S)-Hydroxyhexanoyl-CoA <=> 3-Oxohexanoyl-CoA. (S)-Hydroxyhexanoyl-CoA + NAD+ <=> 3-Oxohexanoyl-CoA + NADH + H+ (R04748, EC 1.1.1.35). Catalysed by 3-hydroxyacyl-CoA dehydrogenase / enoyl-CoA hydratase / 3-hydroxybutyryl-CoA epimerase: fadJ; 3-hydroxyacyl-CoA dehydrogenase / enoyl-CoA hydratase / 3-hydroxybutyryl-CoA epimerase / enoyl-CoA isomerase: fadB.
24. 3-Oxohexanoyl-CoA <=> Butanoyl-CoA + Acetyl-CoA. Acetyl-CoA + Butanoyl-CoA <=> CoA + 3-Oxohexanoyl-CoA (R01177, EC 2.3.1.16, 2.3.1.9). Catalysed by acetyl-CoA C-acetyltransferase: GT360_18700, GT360_20015; acetyl-CoA acyltransferase: fadA, fadI.
25. Butanoyl-CoA => Crotonoyl-CoA. Butanoyl-CoA + FAD <=> FADH2 + Crotonoyl-CoA (R01175, EC 1.3.99.-). Catalysed by acyl-CoA dehydrogenase: GT360_09715, GT360_10760.
26. Crotonoyl-CoA <=> (S)-3-Hydroxybutanoyl-CoA. (S)-3-Hydroxybutanoyl-CoA <=> Crotonoyl-CoA + H2O (R03026, EC 4.2.1.17). Catalysed by 3-hydroxyacyl-CoA dehydrogenase / enoyl-CoA hydratase / 3-hydroxybutyryl-CoA epimerase: fadJ; 3-hydroxyacyl-CoA dehydrogenase / enoyl-CoA hydratase / 3-hydroxybutyryl-CoA epimerase / enoyl-CoA isomerase: fadB.
27. (S)-3-Hydroxybutanoyl-CoA <=> Acetoacetyl-CoA. (S)-3-Hydroxybutanoyl-CoA + NAD+ <=> Acetoacetyl-CoA + NADH + H+ (R01975, EC 1.1.1.35). Catalysed by 3-hydroxyacyl-CoA dehydrogenase / enoyl-CoA hydratase / 3-hydroxybutyryl-CoA epimerase: fadJ; 3-hydroxyacyl-CoA dehydrogenase / enoyl-CoA hydratase / 3-hydroxybutyryl-CoA epimerase / enoyl-CoA isomerase: fadB.
28. Acetoacetyl-CoA <=> Acetyl-CoA. 2 Acetyl-CoA <=> CoA + Acetoacetyl-CoA (R00238, EC 2.3.1.16, 2.3.1.9). Catalysed by acetyl-CoA C-acetyltransferase: GT360_18700, GT360_20015; acetyl-CoA acyltransferase: fadA, fadI.

[Further reactions]
- Hexadecanoic acid <=> Palmitoyl-CoA. ATP + Hexadecanoic acid + CoA <=> AMP + Palmitoyl-CoA + Diphosphate (R01280, EC 6.2.1.3). Catalysed by long-chain-fatty-acid---CoA ligase: GT360_02470, fadD (GT360_05290), GT360_11415.
- (S)-3-Hydroxybutanoyl-CoA <=> (R)-3-Hydroxybutanoyl-CoA (R03276, EC 5.1.2.3). Catalysed by 3-hydroxyacyl-CoA dehydrogenase / enoyl-CoA hydratase / 3-hydroxybutyryl-CoA epimerase: fadJ; 3-hydroxyacyl-CoA dehydrogenase / enoyl-CoA hydratase / 3-hydroxybutyryl-CoA epimerase / enoyl-CoA isomerase: fadB.
- cis,cis-3,6-Dodecadienoyl-CoA <=> trans,cis-Lauro-2,6-dienoyl-CoA (R04756, EC 5.3.3.8). Catalysed by 3-hydroxyacyl-CoA dehydrogenase / enoyl-CoA hydratase / 3-hydroxybutyryl-CoA epimerase / enoyl-CoA isomerase: fadB.
- Primary alcohol <=> Aldehyde. Primary alcohol + NAD+ <=> Aldehyde + NADH + H+ (R00623, EC 1.1.1.1). Catalysed by alcohol dehydrogenase: GT360_17990, GT360_18130; S-(hydroxymethyl)glutathione dehydrogenase / alcohol dehydrogenase: GT360_03615; acetaldehyde dehydrogenase / alcohol dehydrogenase: GT360_09015, adhE (GT360_10035); alcohol dehydrogenase: yiaY (GT360_11180).
- Fatty acid => omega-Hydroxy fatty acid. Fatty acid + Oxygen + 2 Reduced rubredoxin + 2 H+ <=> omega-Hydroxy fatty acid + 2 Oxidized rubredoxin + H2O (R01347, EC 1.14.15.3). Catalysed by alkane 1-monooxygenase: GT360_06145.
- Reduced rubredoxin + Alkane => Primary alcohol + Oxidized rubredoxin. Alkane + 2 Reduced rubredoxin + Oxygen + 2 H+ <=> 2 Oxidized rubredoxin + Primary alcohol + H2O (R02281, EC 1.14.15.3). Catalysed by alkane 1-monooxygenase: GT360_06145.

[Modules complete in this genome]
- beta-Oxidation, acyl-CoA synthesis (M00086)
- beta-Oxidation (M00087)
